FMN biosynthesis in Halanaerobium saccharolyticum subsp. saccharolyticum DSM 6643

Class: Cofactor biosynthesis. Proteins placed by automatic annotation (unreviewed entries).

Sub-pathway: FMN from riboflavin (ATP route)
Step 1 of 1: riboflavin kinase (EC 2.7.1.26); FAD synthase (EC 2.7.7.2). Genes: HSACCH_01175 (M5EDU1)
  riboflavin + ATP = FMN + ADP + H(+) [RHEA:14357]
  FMN + ATP + H(+) = FAD + diphosphate [RHEA:17237]
